MapMan bin: RNA processing > RNA modification > tRNA maturation > tRNA thiolation CTU1-URM1 pathway > adenylyltransferase (CNX5)
Species: Oryza sativa Japonica Group
Database: MapMan bin assignment (MapMan store resource 541)
Identifier: 16.2.4.13.3
Parent bin: RNA processing > RNA modification > tRNA maturation > tRNA thiolation CTU1-URM1 pathway

Genes assigned to this bin (1):
- LOC4329515 (adenylyltransferase and sulfurtransferase MOCS3-1)
